AMP biosynthesis via de novo pathway in Corethrella appendiculata

Class: Purine metabolism. Proteins placed by automatic annotation (unreviewed entries).

Sub-pathway: AMP from IMP
Step 1 of 2: adenylosuccinate synthase (EC 6.3.4.4). Genes: U5EUC9
  IMP + L-aspartate + GTP = N(6)-(1,2-dicarboxyethyl)-AMP + GDP + phosphate + 2 H(+) [RHEA:15753]
Step 2 of 2: adenylosuccinate lyase (EC 4.3.2.2). Genes: U5EUN6
  N(6)-(1,2-dicarboxyethyl)-AMP = fumarate + AMP [RHEA:16853]
  (2S)-2-[5-amino-1-(5-phospho-beta-D-ribosyl)imidazole-4-carboxamido]succinate = 5-amino-1-(5-phospho-beta-D-ribosyl)imidazole-4-carboxamide + fumarate [RHEA:23920]
